Organism: Aquilegia oxysepala
Source: MapMan bin assignment (PLAZA 5.0)

Cofactor (2):
Aqoxy4G01073, Aqoxy6G00197

Cofactor (3):
Aqoxy1G02801, Aqoxy6G00208, Aqoxy7G03446

N-acetyltransferase cofactor (1):
Aqoxy1G00670

MapMan bin: Cell cycle organisation > mitosis and meiosis > sister chromatid separation > cohesin establishment
Identifier: 13.3.4.3
Parent bin: Cell cycle organisation > mitosis and meiosis > sister chromatid separation
Child terms with annotated genes: Cell cycle organisation > mitosis and meiosis > sister chromatid separation > cohesin establishment > cohesin cofactor (WAPL) (2); Cell cycle organisation > mitosis and meiosis > sister chromatid separation > cohesin establishment > cohesin cofactor (PDS5) (3); Cell cycle organisation > mitosis and meiosis > sister chromatid separation > cohesin establishment > N-acetyltransferase cohesin cofactor (CTF7) (1)
